FMN biosynthesis in Variibacter gotjawalensis

Class: Cofactor biosynthesis. Proteins placed by automatic annotation (unreviewed entries).

Sub-pathway: FMN from riboflavin (ATP route)
Step 1 of 1: riboflavin kinase (EC 2.7.1.26); FAD synthase (EC 2.7.7.2). Genes: ribF (GJW-30_1_01462, A0A0S3PSJ7)
  riboflavin + ATP = FMN + ADP + H(+) [RHEA:14357]
  FMN + ATP + H(+) = FAD + diphosphate [RHEA:17237]
